RNA processing > RNA modification > mRNA methylation > adenosine N6-methylation > adenosine N6-methyltransferase complex > component MTB
Manihot esculenta, MapMan bin assignment (MapMan store resource 540)

Identifier: 16.2.5.1.1.2
Parent bin: RNA processing > RNA modification > mRNA methylation > adenosine N6-methylation > adenosine N6-methyltransferase complex

Genes assigned to this bin (1):
- LOC110599885 (N6-adenosine-methyltransferase non-catalytic subunit MTB)
